EMBL GEMs Bacillus lentus NBRC 16444: Alternate Carbon Metabolism
Organism: Bacillus lentus NBRC 16444
89 reactions and 82 genes.
The model file names no subsystems; reactions are grouped by the subsystem or pathway that their identifiers have in BiGG, VMH, KEGG or MetaCyc, so a group may be only a fragment of its pathway.

1. 2-dehydro-D-gluconate reductase (NADH) (2DGLCNRx)
   H+ + NADH + 2-Dehydro-D-gluconate → D-Gluconate + NAD+  (cytosol)
   Genes: WP_066136150.1

2. 5-dehydro-D-gluconate reductase (5DGLCNR), EC 1.1.1.69
   5-Dehydro-D-gluconate + H+ + NADPH ⇌ D-Gluconate + NADP+  (cytosol)
   Genes: WP_066136358.1

3. Gluconokinase (GNK), EC 2.7.1.12
   ATP + D-Gluconate → 6-Phospho-D-gluconate + ADP + H+  (cytosol)
   Genes: WP_066143477.1

4. 2-dehydro-D-gluconate reductase (NADPH) (2DGLCNRy), EC 1.1.1.215
   H+ + NADPH + 2-Dehydro-D-gluconate → D-Gluconate + NADP+  (cytosol)
   Genes: WP_066136150.1

5. Arbutin 6-phosphate glucohydrolase (AB6PGH), EC 3.2.1.86
   Arbutin 6-phosphate + H2O → D-Glucose 6-phosphate + Hydroquinone  (cytosol)
   Genes: WP_066143590.1 or WP_066144788.1

6. Phosphoglucomutase (PGMT), EC 5.4.2.5
   D-Glucose 1-phosphate ⇌ D-Glucose 6-phosphate  (cytosol)
   Genes: WP_066138444.1 or WP_066145859.1

7. N-acetylmuramate 6-phosphate hydrolase (ACM6PH), EC 4.2.1.126
   N-acetylmuramate 6-phosphate + H2O → N-Acetyl-D-glucosamine 6-phosphate + D-Lactate  (cytosol)
   Genes: WP_066144113.1

8. N-acetylglucosamine-6-phosphate deacetylase (AGDC), EC 3.5.1.25
   N-Acetyl-D-glucosamine 6-phosphate + H2O → Acetate + D-Glucosamine 6-phosphate  (cytosol)
   Genes: WP_066144089.1

9. Glucosamine-6-phosphate deaminase (G6PDA), EC 3.5.99.6
   D-Glucosamine 6-phosphate + H2O → D-Fructose 6-phosphate + Ammonium  (cytosol)
   Genes: WP_066144092.1

10. D-fructose 6-phosphate phosphatase (F6PP)
   D-Fructose 6-phosphate + H2O → D-Fructose + Phosphate  (cytosol)
   Genes: WP_066139282.1

11. Hexokinase (D-fructose:ATP) (HEX7), EC 2.7.1.4
   ATP + D-Fructose → ADP + D-Fructose 6-phosphate + H+  (cytosol)
   Genes: WP_066141466.1

12. Mannitol-1-phosphate 5-dehydrogenase (M1PD), EC 1.1.1.17
   D-Mannitol 1-phosphate + NAD+ ⇌ D-Fructose 6-phosphate + H+ + NADH  (cytosol)
   Genes: WP_066145981.1

13. Mannose-6-phosphate isomerase (MAN6PI), EC 5.3.1.8
   D-Mannose 6-phosphate ⇌ D-Fructose 6-phosphate  (cytosol)
   Genes: WP_066138674.1 or WP_066141372.1

14. Sorbitol-6-phosphate dehydrogenase (SBTPD), EC 1.1.1.140
   NAD+ + D-Sorbitol 6-phosphate ⇌ D-Fructose 6-phosphate + H+ + NADH  (cytosol)
   Genes: WP_066144679.1

15. Xylose isomerase (XYLI2), EC 5.3.1.5
   D-Glucose ⇌ D-Fructose  (cytosol)
   Genes: WP_066141408.1

16. N-acetylmannosamine 6-phosphate epimerase (AMANAPEr), EC 5.1.3.9
   N-Acetyl-D-mannosamine 6-phosphate ⇌ N-Acetyl-D-glucosamine 6-phosphate  (cytosol)
   Genes: WP_066135764.1

17. N-Acetylneuraminate lyase (ACNML), EC 4.1.3.3
   N-Acetylneuraminate → N-Acetyl-D-mannosamine + Pyruvate  (cytosol)
   Genes: WP_066143711.1

18. N-acetyl-D-mannosamine kinase (AMANK), EC 2.7.1.60
   N-Acetyl-D-mannosamine + ATP → N-Acetyl-D-mannosamine 6-phosphate + ADP + H+  (cytosol)
   Genes: WP_066141804.1

19. Adenosine hydrolase (ADNUC), EC 3.2.2.8
   Adenosine + H2O → Adenine + D-Ribose  (cytosol)
   Genes: WP_066144838.1

20. Ribokinase (RBK), EC 2.7.1.15
   ATP + D-Ribose → ADP + H+ + Alpha-D-Ribose 5-phosphate  (cytosol)
   Genes: WP_066135837.1

21. Phosphopentomutase (PPM), EC 5.4.2, 5.4.2.2, 5.4.2.7
   Alpha-D-Ribose 1-phosphate ⇌ Alpha-D-Ribose 5-phosphate  (cytosol)
   Genes: WP_066137634.1

22. Ribose 5-phosphate phosphatase (R5PP)
   H2O + Alpha-D-Ribose 5-phosphate → Phosphate + D-Ribose  (cytosol)
   Genes: WP_066139282.1

23. Aldehyde dehydrogenase (butanal, NAD) (ALDD4)
   Butanal + H2O + NAD+ → Butyrate (n-C4:0) + 2 H+ + NADH  (cytosol)
   Genes: WP_066136815.1 or WP_066138205.1

24. Allantoate amidohydrolase (ALLTAMH), EC 3.5.3.9
   Allantoate + 2 H+ + 2 H2O → CO2 + 2 Ammonium + (-)-Ureidoglycolate  (cytosol)
   Genes: WP_066142750.1

25. L-fucose isomerase (ARABDI), EC 5.3.1.3
   D Arabinose ⇌ D-Ribulose  (cytosol)
   Genes: WP_066139438.1

26. L-arabinose isomerase (ARAI), EC 5.3.1.4
   L-Arabinose ⇌ L-Ribulose  (cytosol)
   Genes: WP_066141279.1

27. L-ribulokinase (L-ribulose) (RBK_L1), EC 2.7.1.16
   ATP + L-Ribulose → ADP + H+ + L-Ribulose 5-phosphate  (cytosol)
   Genes: WP_066141268.1

28. L-ribulose-phosphate 4-epimerase (RBP4E), EC 5.1.3.4
   L-Ribulose 5-phosphate ⇌ D-Xylulose 5-phosphate  (cytosol)
   Genes: WP_066141272.1

29. 6-phospho-beta-glucosidase (BGLA1)
   H2O + 6pgg c → D-Glucose 6-phosphate + D-Glucose  (cytosol)
   Genes: WP_066143590.1 or WP_066144788.1

30. 3,5-cyclic-nucleotide phosphodiesterase (CDGUNPD)
   H2O + Cyclic diguanosine monophosphate → H+ + 5-Phosphoguanylyl(3->5)guanosine  (cytosol)
   Genes: WP_066136166.1 or WP_066136394.1 or WP_066144327.1 or WP_066144569.1 or WP_082788706.1

31. Cytidine hydrolase (CYTDH), EC 3.2.2.8
   Cytidine + H2O → Cytosine + D-Ribose  (cytosol)
   Genes: WP_066144838.1 or WP_066144840.1 or WP_082788600.1

32. Deoxyribokinase (DRBK), EC 2.7.1.15
   ATP + Deoxyribose → 2-Deoxy-D-ribose 5-phosphate + ADP + H+  (cytosol)
   Genes: WP_066135837.1

33. Deoxyribose-phosphate aldolase (DRPA), EC 4.1.2.4
   2-Deoxy-D-ribose 5-phosphate → Acetaldehyde + Glyceraldehyde 3-phosphate  (cytosol)
   Genes: WP_066137376.1

34. Aldehyde dehydrogenase (acetaldehyde, NAD) (ALDD2x), EC 1.2.1.5
   Acetaldehyde + H2O + NAD+ → Acetate + 2 H+ + NADH  (cytosol)
   Genes: WP_066136815.1 or WP_066138205.1 or WP_066143336.1

35. Tagatose-bisphosphate aldolase (TGBPA), EC 4.1.2.40
   D-Tagatose 1,6-biphosphate ⇌ Dihydroxyacetone phosphate + Glyceraldehyde 3-phosphate  (cytosol)

36. Alkaline phosphatase (ALKP), EC 3.1.3.2
   Dihydroxyacetone phosphate + H2O → Dihydroxyacetone + Phosphate  (cytosol)
   Genes: WP_066140303.1

37. Rhamnulose-1-phosphate aldolase (RMPA), EC 4.1.2.19
   L-Rhamnulose 1-phosphate ⇌ Dihydroxyacetone phosphate + L-Lactaldehyde  (cytosol)

38. Lactaldehyde dehydrogenase (LCADi), EC 1.2.1.22
   H2O + L-Lactaldehyde + NAD+ → 2 H+ + L-Lactate + NADH  (cytosol)
   Genes: WP_066136815.1 or WP_066138205.1

39. Lacaldehyde reductase (S-propane-1,2-diol forming) (LCARS), EC 1.1.1.77
   H+ + L-Lactaldehyde + NADH ⇌ (S)-Propane-1,2-diol + NAD+  (cytosol)
   Genes: WP_066136493.1

40. Propanediol dehydratase (PPDD), EC 4.2.1.28
   (S)-Propane-1,2-diol → H2O + Propanal  (cytosol)

41. Phosphopentomutase 2 (deoxyribose) (PPM2), EC 5.4.2.7
   2-Deoxy-D-ribose 1-phosphate ⇌ 2-Deoxy-D-ribose 5-phosphate  (cytosol)
   Genes: WP_066137634.1

42. Beta-fructofuranosidase (FFSD), EC 3.2.1.26
   H2O + Sucrose 6-phosphate → D-Fructose + D-Glucose 6-phosphate  (cytosol)
   Genes: WP_066143763.1

43. Fructose-1-phosphate kinase (FRUK), EC 2.7.1.56
   ATP + D-Fructose 1-phosphate → ADP + D-Fructose 1,6-bisphosphate + H+  (cytosol)
   Genes: WP_066142003.1

44. A-galactosidase (melibiose) (GALS3), EC 3.2.1.22
   H2O + Melibiose → D-Galactose + D-Glucose  (cytosol)
   Genes: WP_066141312.1 or WP_066141626.1

45. Galactokinase (GALKr), EC 2.7.1.6
   ATP + D-Galactose ⇌ ADP + Alpha-D-Galactose 1-phosphate + H+  (cytosol)
   Genes: WP_066141379.1

46. UDPglucose--hexose-1-phosphate uridylyltransferase (UGLT), EC 2.7.7.12
   Alpha-D-Galactose 1-phosphate + UDPglucose ⇌ D-Glucose 1-phosphate + UDPgalactose  (cytosol)

47. UDPglucose 4-epimerase (UDPG4E), EC 5.1.3.2
   UDPglucose ⇌ UDPgalactose  (cytosol)
   Genes: WP_066137593.1 or WP_066141386.1 or WP_066144532.1

48. Galactitol-1-phosphate dehydrogenase (GLTPD), EC 1.1.1.251, 1.1.1.
   Galactitol 1-phosphate + NAD+ ⇌ H+ + NADH + D-Tagatose 6-phosphate  (cytosol)
   Genes: WP_066139159.1

49. Phosphofructokinase (PFK_2), EC 2.7.1.56
   ATP + D-Tagatose 6-phosphate → ADP + H+ + D-Tagatose 1,6-biphosphate  (cytosol)
   Genes: WP_066136925.1 or WP_066143669.1

50. Glucuronate isomerase (D-glucuronate) (GUI1), EC 5.3.1.12
   D-Glucuronate ⇌ D-Fructuronate  (cytosol)
   Genes: WP_066143242.1

51. Mannonate oxidoreductase (MANAO), EC 1.1.1.57
   D-Mannonate + NAD+ ⇌ D-Fructuronate + H+ + NADH  (cytosol)

52. Glucuronate isomerase (D-galacturonate) (GUI2), EC 5.3.1.12
   D-Galacturonate ⇌ D-Tagaturonate  (cytosol)
   Genes: WP_066143242.1

53. Hydroxypyruvate reductase (NADH) (HPYRRx), EC 1.1.1.81
   H+ + Hydroxypyruvate + NADH → (R)-Glycerate + NAD+  (cytosol)
   Genes: WP_066136150.1

54. Hydroxypyruvate reductase (NADPH) (HPYRRy), EC 1.1.1.81
   H+ + Hydroxypyruvate + NADPH → (R)-Glycerate + NADP+  (cytosol)
   Genes: WP_066136150.1

55. Acetyl-CoA:hexanoate-CoA transferase (HXCT), EC 2.8.3.8
   Acetyl-CoA + Hexanoate (n-C6:0) → Acetate + Hexanoyl-CoA (n-C6:0CoA)  (cytosol)

56. Ketoinositol reductase (INOSR)
   Myo-Inositol + NADP+ ⇌ H+ + NADPH + 2-Inosose  (cytosol)
   Genes: WP_066136256.1 or WP_066143733.1

57. B-galactosidase (LACZ), EC 3.2.1.23
   H2O + Lactose → D-Galactose + D-Glucose  (cytosol)
   Genes: WP_066144354.1 or WP_066144497.1 or WP_082788690.1

58. B-galactosidase (LACZpp), EC 3.2.1.23
   H2O + Lactose → D-Galactose + D-Glucose  (periplasm)
   Genes: WP_066145054.1

59. Maltodextrin glucosidase (maltoheptaose) (MLTG5), EC 3.2.1.20
   H2O + Maltoheptaose → D-Glucose + Maltohexaose  (cytosol)
   Genes: WP_066141094.1 or WP_066141657.1

60. Maltodextrin glucosidase (maltohexaose) (MLTG4), EC 3.2.1.20
   H2O + Maltohexaose → D-Glucose + Maltopentaose  (cytosol)
   Genes: WP_066141094.1 or WP_066141657.1

61. Maltodextrin glucosidase (maltopentaose) (MLTG3), EC 3.2.1.74
   H2O + Maltopentaose → D-Glucose + Maltotetraose  (cytosol)
   Genes: WP_066141094.1 or WP_066141657.1

62. Maltodextrin glucosidase (maltotetraose) (MLTG2)
   H2O + Maltotetraose → D-Glucose + Maltotriose  (cytosol)
   Genes: WP_066141094.1 or WP_066141657.1

63. Maltodextrin glucosidase (maltotriose) (MLTG1), EC 3.2.1.20
   H2O + Maltotriose → D-Glucose + Maltose  (cytosol)
   Genes: WP_066141094.1 or WP_066141657.1

64. Methylmalonyl-CoA mutase (MMM)
   Succinyl-CoA → (S)-Methylmalonyl-CoA  (cytosol)
   Genes: WP_082788582.1

65. Methylmalonyl-CoA epimerase (MME), EC 5.1.99.1
   (R)-Methylmalonyl-CoA ⇌ (S)-Methylmalonyl-CoA  (cytosol)
   Genes: WP_066137517.1

66. Methylmalonyl-CoA mutase (MMM2), EC 5.4.99.2
   Succinyl-CoA → (R)-Methylmalonyl-CoA  (cytosol)
   Genes: WP_082788582.1 or (WP_066137508.1 and WP_082788582.1)

67. D-mannonate hydrolyase (MNNH), EC 4.2.1.8
   D-Mannonate → 2-Dehydro-3-deoxy-D-gluconate + H2O  (cytosol)
   Genes: WP_066136435.1

68. 2-dehydro-3-deoxygluconokinase (DDGLK), EC 2.7.1.45
   2-Dehydro-3-deoxy-D-gluconate + ATP → 2-Dehydro-3-deoxy-D-gluconate 6-phosphate + ADP + H+  (cytosol)
   Genes: WP_066145028.1 or WP_066146810.1

69. Phenylacetate-CoA ligase (PACCOAL), EC 6.2.1.30
   ATP + CoA + Phenylacetic acid → AMP + Phenylacetyl-CoA + Diphosphate  (cytosol)
   Genes: WP_066143188.1

70. Phosphoglycolate phosphatase (PGLYCP), EC 3.1.3.18
   2-Phosphoglycolate + H2O → Glycolate + Phosphate  (cytosol)
   Genes: WP_066138444.1 or WP_066141813.1 or WP_066142542.1

71. Phosphomannomutase (PMANM), EC 5.4.2.8
   D-Mannose 1-phosphate ⇌ D-Mannose 6-phosphate  (cytosol)
   Genes: WP_066141235.1

72. Mannose 6-phosphate phosphatase (MN6PP)
   H2O + D-Mannose 6-phosphate → D-Mannose + Phosphate  (cytosol)
   Genes: WP_066139282.1 or WP_082788713.1

73. Hexokinase (D-mannose:ATP) (HEX4), EC 2.7.1.7
   ATP + D-Mannose → ADP + H+ + D-Mannose 6-phosphate  (cytosol)

74. Pyruvate synthase (POR3b)
   2-Oxobutanoate + CoA + Ferredoxin (oxidized form 4:2) ⇌ CO2 + H+ + Propanoyl-CoA + Ferredoxin (reduced form 4:2)  (cytosol)

75. 4-methyl-2-oxopentaoate dehydrogenase (ferredoxin) (VOR1b)
   4-Methyl-2-oxopentanoate + CoA + Ferredoxin (oxidized form 4:2) ⇌ CO2 + H+ + Isovaleryl-CoA + Ferredoxin (reduced form 4:2)  (cytosol)

76. Phosphate acetyltransferase (PTA2), EC 2.3.1.8
   Phosphate + Propanoyl-CoA → CoA + Propanoyl phosphate  (cytosol)
   Genes: WP_066143860.1

77. Propionate kinase (PPAKr), EC 2.7.2.15
   ADP + Propanoyl phosphate ⇌ ATP + Propionate (n-C3:0)  (cytosol)
   Genes: WP_066136891.1

78. Acetate-CoA ligase (ADP-forming) (ACCOAL), EC 6.2.1.13
   ATP + CoA + Propionate (n-C3:0) → ADP + Phosphate + Propanoyl-CoA  (cytosol)
   Genes: WP_082788534.1

79. L-rhamnose isomerase (RMI), EC 5.3.1.14
   L-Rhamnose ⇌ L-Rhamnulose  (cytosol)
   Genes: WP_066144676.1

80. Rhamnulokinase (RMK), EC 2.7.1.5
   ATP + L-Rhamnulose → ADP + H+ + L-Rhamnulose 1-phosphate  (cytosol)
   Genes: WP_066144673.1

81. Trehalose-6-phosphate hydrolase (TRE6PH), EC 3.2.1.93
   H2O + Alpha,alpha'-Trehalose 6-phosphate → D-Glucose 6-phosphate + D-Glucose  (cytosol)
   Genes: WP_066146801.1

82. Uridine hydrolase (URIH), EC 3.2.2.3
   H2O + Uridine → D-Ribose + Uracil  (cytosol)
   Genes: WP_066144838.1 or WP_066144840.1 or WP_082788600.1

83. Xylose isomerase (XYLI1), EC 5.3.1.5
   D-Xylose ⇌ D-Xylulose  (cytosol)
   Genes: WP_066141408.1

84. Xylulokinase (XYLK), EC 2.7.1.17
   ATP + D-Xylulose → ADP + H+ + D-Xylulose 5-phosphate  (cytosol)
   Genes: WP_066141411.1

85. L-xylulokinase (XYLK2), EC 2.7.1.53
   ATP + L-Xylulose → ADP + H+ + L-Xylulose 5-phosphate  (cytosol)

86. L-xylulose 5-phosphate 3-epimerase (X5PL3E), EC 5.1.3.22
   L-Xylulose 5-phosphate → L-Ribulose 5-phosphate  (cytosol)
   Genes: WP_066136076.1 or WP_066141272.1

87. Glycerol-3-phosphatase (G3PT), EC 3.1.3.21
   Glycerol 3-phosphate + H2O → Glycerol + Phosphate  (cytosol)
   Genes: WP_066139282.1

88. Glycerol dehydrogenase (GLYCDx), EC 1.1.1.6
   Glycerol + NAD+ → Dihydroxyacetone + H+ + NADH  (cytosol)
   Genes: WP_066145049.1

89. Glycerol kinase (GLYK), EC 2.7.1.30
   ATP + Glycerol → ADP + Glycerol 3-phosphate + H+  (cytosol)
   Genes: WP_066143009.1

Genes: WP_066136150.1, WP_066136358.1, WP_066143590.1, WP_066144788.1, WP_082788534.1, WP_066144113.1, WP_066143711.1, WP_066144838.1, WP_066144089.1, WP_066136815.1, WP_066138205.1, WP_066143336.1, WP_066140303.1, WP_066142750.1, WP_066135764.1, WP_066141804.1, WP_066139438.1, WP_066141279.1, WP_066136166.1, WP_066136394.1, WP_066144327.1, WP_066144569.1, WP_082788706.1, WP_066144840.1, WP_082788600.1, WP_066145028.1, WP_066146810.1, WP_066135837.1, WP_066137376.1, WP_066139282.1, WP_066143763.1, WP_066142003.1, WP_066144092.1, WP_066141379.1, WP_066141312.1, WP_066141626.1, WP_066139159.1, WP_066145049.1, WP_066143009.1, WP_066143477.1, WP_066143242.1, WP_066141466.1, WP_066136256.1, WP_066143733.1, WP_066144354.1, WP_066144497.1, WP_082788690.1, WP_066145054.1, WP_066136493.1, WP_066145981.1, WP_066138674.1, WP_066141372.1, WP_066141094.1, WP_066141657.1, WP_066137517.1, WP_082788582.1, WP_066137508.1, WP_082788713.1, WP_066136435.1, WP_066143188.1, WP_066136925.1, WP_066143669.1, WP_066138444.1, WP_066141813.1, WP_066142542.1, WP_066145859.1, WP_066141235.1, WP_066136891.1, WP_066137634.1, WP_066143860.1, WP_066141268.1, WP_066141272.1, WP_066144676.1, WP_066144673.1, WP_066144679.1, WP_066146801.1, WP_066137593.1, WP_066141386.1, WP_066144532.1, WP_066136076.1, WP_066141408.1, WP_066141411.1